L-arginine biosynthesis in Glaciibacter psychrotolerans

Class: Amino-acid biosynthesis. Proteins placed by automatic annotation (unreviewed entries).

Sub-pathway: N(2)-acetyl-L-ornithine from L-glutamate
Step 1 of 4: amino-acid N-acetyltransferase (EC 2.3.1.1); glutamate N-acetyltransferase (EC 2.3.1.35). Genes: argJ (HNR05_000229, A0A7Z0EB73)
  L-glutamate + acetyl-CoA = N-acetyl-L-glutamate + CoA + H(+) [RHEA:24292]
  N(2)-acetyl-L-ornithine + L-glutamate = N-acetyl-L-glutamate + L-ornithine [RHEA:15349]
Step 2 of 4: acetylglutamate kinase (EC 2.7.2.8). Genes: argB (HNR05_000230, A0A7Z0J522)
  N-acetyl-L-glutamate + ATP = N-acetyl-L-glutamyl 5-phosphate + ADP [RHEA:14629]
Step 3 of 4: N-acetyl-gamma-glutamyl-phosphate reductase (EC 1.2.1.38). Genes: argC (HNR05_000228, A0A7Z0ECK4)
  N-acetyl-L-glutamate 5-semialdehyde + phosphate + NADP(+) = N-acetyl-L-glutamyl 5-phosphate + NADPH + H(+) [RHEA:21588]
Step 4 of 4: acetylornithine transaminase (EC 2.6.1.11). Genes: argD (HNR05_000231, A0A7Z0J4K7)
  N(2)-acetyl-L-ornithine + 2-oxoglutarate = N-acetyl-L-glutamate 5-semialdehyde + L-glutamate [RHEA:18049]

Sub-pathway: carbamoyl phosphate from bicarbonate
Step 1 of 1: carbamoyl-phosphate synthase (glutamine-hydrolyzing) (EC 6.3.5.5). Genes: carA (HNR05_000898, A0A7Z0ECF5)
  hydrogencarbonate + L-glutamine + 2 ATP + H2O = carbamoyl phosphate + L-glutamate + 2 ADP + phosphate + 2 H(+) [RHEA:18633]
  L-glutamine + H2O = L-glutamate + NH4(+) [RHEA:15889]
Step 1 of 1: carbamoyl-phosphate synthase (glutamine-hydrolyzing) (EC 6.3.5.5); carbamoyl-phosphate synthase (ammonia) (EC 6.3.4.16). Genes: carB (HNR05_000899, A0A7Z0ECS8)
  hydrogencarbonate + L-glutamine + 2 ATP + H2O = carbamoyl phosphate + L-glutamate + 2 ADP + phosphate + 2 H(+) [RHEA:18633]
  hydrogencarbonate + NH4(+) + 2 ATP = carbamoyl phosphate + 2 ADP + phosphate + 2 H(+) [RHEA:18029]

Sub-pathway: L-arginine from L-ornithine and carbamoyl phosphate
Step 2 of 3: argininosuccinate synthase (EC 6.3.4.5). Genes: argG (HNR05_000234, A0A7Z0J527)
  L-citrulline + L-aspartate + ATP = 2-(N(omega)-L-arginino)succinate + AMP + diphosphate + H(+) [RHEA:10932]
Step 3 of 3: argininosuccinate lyase (EC 4.3.2.1). Genes: argH (HNR05_000235, A0A7Z0EBB2)
  2-(N(omega)-L-arginino)succinate = fumarate + L-arginine [RHEA:24020]
